Lipopolysaccharide biosynthesis in Methylophaga muralis

Class: Bacterial outer membrane biogenesis. Proteins placed by automatic annotation (unreviewed entries).

Member: 3-deoxy-8-phosphooctulonate synthase (EC 2.5.1.55). Genes: kdsA (A9E74_01938, A0A1E3GSL0)
  D-arabinose 5-phosphate + phosphoenolpyruvate + H2O = 3-deoxy-alpha-D-manno-2-octulosonate-8-phosphate + phosphate [RHEA:14053]
